Nitrate reduction (assimilation) in Tessaracoccus rhinocerotis

Class: Nitrogen metabolism. Proteins placed by automatic annotation (unreviewed entries).

Member: assimilatory sulfite reductase (ferredoxin) (EC 1.8.7.1). Genes: nirB (FOJ82_05485, A0A553K305)
  hydrogen sulfide + 6 oxidized [2Fe-2S]-[ferredoxin] + 3 H2O = sulfite + 6 reduced [2Fe-2S]-[ferredoxin] + 7 H(+) [RHEA:23132]
